2093856.3 (emmamglass/ProbioticsAndWomensHealth): One carbon pool by folate
Organism: Butyricimonas faecalis
17 reactions and 11 genes.
The model file names no subsystems; reactions are grouped by the subsystem or pathway that their identifiers have in BiGG, VMH, KEGG or MetaCyc, so a group may be only a fragment of its pathway.
Identifiers like buy:D8S85_02370 are KEGG genes, often of other species, which seem to stand in for this genome's matching genes.

1. 5-Formyltetrahydrofolate:L-glutamate N-formiminotransferase, EC 2.1.2.5
   5-Formyltetrahydrofolate + L-Glutamate -> N-Formyl-L-glutamate + H+ + Tetrahydrofolate  (cytosol)
   Genes: buy:D8S85_02370

2. 5,6,7,8-Tetrahydrofolate:Nadp+ Oxidoreductase, EC 1.5.1.3
   Folate + 2 NADPH + 2 H+ <-> 2 NADP + Tetrahydrofolate  (cytosol)
   Genes: buy:D8S85_08750

3. 5,6,7,8-tetrahydrofolate:NADP+ oxidoreductase, EC 1.5.1.3
   NADP + Tetrahydrofolate <-> NADPH + H+ + Dihydrofolate  (cytosol)
   Genes: buy:D8S85_08750

4. Dihydrofolate:NAD+ oxidoreductase, EC 1.5.1.3
   Dihydrofolate + NAD <-> NADH + H+ + Folate  (cytosol)
   Genes: buy:D8S85_08750

5. 5,6,7,8-Tetrahydrofolate:NAD+ oxidoreductase, EC 1.5.1.3
   2 NAD + Tetrahydrofolate <-> 2 NADH + 2 H+ + Folate  (cytosol)
   Genes: buy:D8S85_08750

6. Dihydrofolate:NADP+ oxidoreductase, EC 1.5.1.3
   NADP + Dihydrofolate <-> NADPH + H+ + Folate  (cytosol)
   Genes: buy:D8S85_08750

7. 5,6,7,8-Tetrahydrofolate:NAD+ oxidoreductase, EC 1.5.1.3
   NADH + H+ + Dihydrofolate <-> NAD + Tetrahydrofolate  (cytosol)
   Genes: buy:D8S85_08750

8. N2-Formyl-N1-(5-phospho-D-ribosyl)glycinamide formyltransferase, EC 2.1.2.2
   2 H+ + Tetrahydrofolate + N-Formyl-GAR <-> GAR + H2O + 5-10-Methenyltetrahydrofolate  (cytosol)
   Genes: buy:D8S85_12645

9. Methenyltetrahydrofolate Cyclohydrolase, EC 3.5.4.9
   H+ + 10-Formyltetrahydrofolate <-> 5-10-Methenyltetrahydrofolate + H2O  (cytosol)
   Genes: buy:D8S85_08570

10. Methylenetetrahydrofolate Dehydrogenase (Nadp+), EC 1.5.1.5
   NADPH + 5-10-Methenyltetrahydrofolate <-> 5-10-Methylenetetrahydrofolate + NADP  (cytosol)
   Genes: buy:D8S85_08570

11. 5-Methyltetrahydrofolate:Nad+ Oxidoreductase, EC 1.5.1.20
   NADH + H+ + 5-10-Methylenetetrahydrofolate <-> NAD + 5-Methyltetrahydrofolate  (cytosol)
   Genes: buy:D8S85_03070

12. 5,10-methylenetetrahydrofolate reductase (FADH)-(NADP), EC 1.5.1.20
   NADPH + H+ + 5-10-Methylenetetrahydrofolate <-> NADP + 5-Methyltetrahydrofolate  (cytosol)
   Genes: buy:D8S85_03070

13. 5-Formiminotetrahydrofolate ammonia-lyase (cyclizing), EC 4.3.1.4
   5-Formiminotetrahydrofolate + 2 H+ <-> NH3 + 5-10-Methenyltetrahydrofolate  (cytosol)
   Genes: buy:D8S85_02370

14. 10-Formyltetrahydrofolate:L-methionyl-tRNA N-formyltransferase, EC 2.1.2.9
   L-Methionyl-tRNA + 10-Formyltetrahydrofolate <-> N-Formylmethionyl-tRNA + H+ + Tetrahydrofolate  (cytosol)
   Genes: buy:D8S85_04820 or srb:P148_SR1C001G0826 or exm:U719_10860

15. Formate--Tetrahydrofolate Ligase, EC 6.3.4.3
   ATP + Formate + Tetrahydrofolate <-> ADP + Phosphate + 10-Formyltetrahydrofolate  (cytosol)
   Genes: buy:D8S85_02570

16. RXN-6321, EC 2.1.2.10
   H+ + 5-Formyltetrahydrofolate -> H2O + 5-10-Methenyltetrahydrofolate  (cytosol)
   Genes: buy:D8S85_18575

17. 5-Formyltetrahydrofolate Cyclo-Ligase, EC 6.3.3.2
   ATP + 5-Formyltetrahydrofolate -> ADP + Phosphate + 5-10-Methenyltetrahydrofolate  (cytosol)
   Genes: buy:D8S85_08805

Genes: buy:D8S85_08570, buy:D8S85_08750, buy:D8S85_12645, buy:D8S85_02370, buy:D8S85_04820, srb:P148_SR1C001G0826, exm:U719_10860, buy:D8S85_02570, buy:D8S85_18575, buy:D8S85_08805, buy:D8S85_03070